Protoheme biosynthesis in Kingella potus

Class: Porphyrin-containing compound metabolism. Proteins placed by automatic annotation (unreviewed entries).

Sub-pathway: protoheme from protoporphyrin-IX
Step 1 of 1: protoporphyrin ferrochelatase (EC 4.98.1.1); coproporphyrin ferrochelatase (EC 4.99.1.9). Genes: hemH (NCTC13336_01405, A0A377R2P6)
  heme b + 2 H(+) = protoporphyrin IX + Fe(2+) [RHEA:22584]
  Fe-coproporphyrin III + 2 H(+) = coproporphyrin III + Fe(2+) [RHEA:49572]

Not placed at a step:
Other members. Genes: hemY (NCTC13336_02000, A0A377R6B6)
